# Multi-process regulation > calcium-dependent signalling > calcium sensor and kinase (CPK)

Organism: Dioscorea dumetorum
Source: MapMan bin assignment (PLAZA 5.0)

Genes assigned to this bin (36):
- DDU002G0424
- DDU113G0004
- DDU116G0003
- DDU145G0038
- DDU174G0037
- DDU179G0005
- DDU252G0054
- DDU273G0278
- DDU332G0002
- DDU407G0371
- DDU439G0032
- DDU456G0018
- DDU494G0023
- DDU509G0024
- DDU509G0119
- DDU509G0192
- DDU509G0336
- DDU550G0327
- DDU556G0763
- DDU556G1274
- DDU595G0004
- DDU613G0369
- DDU613G0607
- DDU688G0018
- DDU689G0349
- DDU689G0503
- DDU693G0273
- DDU693G0454
- DDU693G0546
- DDU693G0754
- DDU703G0004
- DDU743G0198
- DDU776G0036
- DDU801G0488
- DDU879G0028
- DDU904G0011

Identifier: 27.7.4
Parent bin: Multi-process regulation > calcium-dependent signalling
